A KEGG organism pathway
Organism: Streptococcus ilei I-P16 (Prokaryotes > Bacteria > Bacilli > Streptococcus)
Projected from a reference pathway through KEGG orthologs, so not all of it need apply to this organism.

Reactions:
Propanoyl phosphate <=> Propanoyl-CoA. Propanoyl-CoA + Orthophosphate <=> Propanoyl phosphate + CoA (R00921, EC 2.3.1.8). Catalysed by phosphate acetyltransferase: eutD (N597_04000); putative phosphotransacetylase: N597_05090.
2-Oxobutanoate <=> Propanoyl-CoA. 2-Oxobutanoate + CoA <=> Propanoyl-CoA + Formate (R06987, EC 2.3.1.54). Catalysed by formate C-acetyltransferase: N597_07910.
Enzyme N6-(dihydrolipoyl)lysine => Enzyme N6-(lipoyl)lysine. Enzyme N6-(dihydrolipoyl)lysine + NAD+ <=> Enzyme N6-(lipoyl)lysine + NADH + H+ (R07618, EC 1.8.1.4). Catalysed by dihydrolipoyl dehydrogenase: N597_04145.
Propanoate <=> Propanoyl phosphate. ATP + Propanoate <=> ADP + Propanoyl phosphate (R01353, EC 2.7.2.1). Catalysed by acetate kinase: N597_00285.
Acetyl-CoA => Malonyl-CoA. ATP + Acetyl-CoA + HCO3- <=> ADP + Orthophosphate + Malonyl-CoA (R00742, EC 6.4.1.2). Catalysed by acetyl-CoA carboxylase, biotin carboxylase subunit: N597_01320; acetyl-CoA carboxylase carboxyl transferase subunit alpha: N597_01330; acetyl-CoA carboxylase carboxyl transferase subunit beta: N597_01325; acetyl-CoA carboxylase biotin carboxyl carrier protein: N597_01310.
2-Hydroxybutanoic acid <=> 2-Oxobutanoate. 2-Hydroxybutanoic acid + NAD+ <=> 2-Oxobutanoate + NADH + H+ (R01000, EC 1.1.1.27). Catalysed by L-lactate dehydrogenase: N597_03930.
Hydroxyacetone => Propane-1,2-diol. Propane-1,2-diol + NAD+ <=> Hydroxyacetone + NADH + H+ (R10717, EC 1.1.1.6). Catalysed by glycerol dehydrogenase: gldA (N597_00630).
(S)-Lactaldehyde <=> Methylglyoxal. (S)-Lactaldehyde + NAD+ <=> Methylglyoxal + NADH + H+ (R10715, EC 1.1.1.6). Catalysed by glycerol dehydrogenase: gldA.

Compounds on the reference map, across all species:
Acetyl-CoA; Succinate; Thiamin diphosphate; Malonyl-CoA; Succinyl-CoA; beta-Alanine; Propanoyl-CoA; 2-Oxobutanoate; Glycerone phosphate; Propanoate; (S)-Lactate; 3-Oxopropanoate; (S)-Lactaldehyde; Propanal; Acrylic acid; Methylglyoxal; Propane-1,2-diol; (S)-Methylmalonyl-CoA; Propynoate; Lactoyl-CoA; Propenoyl-CoA; 3-Hydroxypropanoate; (R)-Methylmalonyl-CoA; Methylmalonate; 2-Methylcitrate; beta-Alanyl-CoA; Propanoyl phosphate; (Z)-But-2-ene-1,2,3-tricarboxylate; (2S,3R)-3-Hydroxybutane-1,2,3-tricarboxylate; Hydroxyacetone; 3-Hydroxypropionyl-CoA; Propane-1-ol; Propionyladenylate; 2-Hydroxybutanoic acid; 3-Oxopropionyl-CoA; (S)-Methylmalonate semialdehyde; Enzyme N6-(lipoyl)lysine; Enzyme N6-(dihydrolipoyl)lysine; 2-(alpha-Hydroxypropyl)thiamine diphosphate; Enzyme N6-(S-propyldihydrolipoyl)lysine; 2-Methyl-trans-aconitate

Name of this pathway: Propanoate metabolism - Streptococcus ilei I-P16
KEGG pathway sip00640
Class: Metabolism > Carbohydrate metabolism

Related pathways:
Glycolysis / Gluconeogenesis; Citrate cycle (TCA cycle); Glycine, serine and threonine metabolism; Cysteine and methionine metabolism; Valine, leucine and isoleucine degradation; Pyruvate metabolism; C5-Branched dibasic acid metabolism; Pantothenate and CoA biosynthesis
